One subsystem of 16bestgem Fistulifera solaris, a genome-scale metabolic model of Fistulifera solaris: 4 reactions and 32 genes.

1. UDP-sugar pyrophosphorylase
   UTP + α-D-glucopyranose 1-phosphate + H+ <=> UDP-α-D-glucose + diphosphate  (cytosol)
   Genes: (FisN_1Hh620 and FisN_1Lh620) or (FisN_17Lh227 and FisN_17Hh227) or (FisN_13Hh252 and FisN_13Lh252) or (FisN_22Lh192 and FisN_22Hh192) or (FisN_13Hh252 and FisN_13Lh252 and FisN_22Lh192 and FisN_22Hh192)

2. glucokinase
   D-glucopyranose + ATP => D-glucopyranose 6-phosphate + ADP + H+  (cytosol)
   Genes: (FisN_17Lh032 and FisN_17Hh032) or (FisN_32Lh071 and FisN_32Hh071) or (FisN_3Hh515 and FisN_3Lh515)

3. phosphoglucomutase / phosphopentomutase
   α-D-glucopyranose 1-phosphate <=> D-glucopyranose 6-phosphate  (cytosol)
   Genes: (FisN_21Hh270 and FisN_21Lh270) or (FisN_17Lh227 and FisN_17Hh227) or (FisN_21Hh099 and FisN_21Lh099) or (FisN_8Lh190 and FisN_8Hh190) or (FisN_24Hh151 and FisN_24Lh151)

4. glucose-6-phosphate isomerase
   α-D-glucose 6-phosphate <=> β-D-fructofuranose 6-phosphate  (cytosol)
   Genes: (FisN_UnNu049 and FisN_12Hu384 and FisN_1Lh457 and FisN_1Hh457) or (FisN_1Lh246 and FisN_1Hh246) or (FisN_7Lh312 and FisN_7Hh312 and FisN_1Hh456 and FisN_1Lh456) or (FisN_7Hh312 and FisN_1Hh456 and FisN_UnNu049 and FisN_12Hu384 and FisN_1Hh457 and FisN_1Lh457 and FisN_7Lh312 and FisN_1Lh456) or (FisN_1Hh456 and FisN_1Lh456) or (FisN_1Lh457 and FisN_1Hh457) or (FisN_UnNu049 and FisN_12Hu384) or (FisN_21Hh270 and FisN_21Lh270) or (FisN_7Lh312 and FisN_7Hh312)

Subsystem: sucrose biosynthesis II